# Biosynthesis of various plant secondary metabolites - Rhizobium brockwellii
KEGG pathway rbw00999
Organism: Rhizobium brockwellii (Prokaryotes > Bacteria > Alphaproteobacteria > Rhizobium)
Projected from a reference pathway through KEGG orthologs, so not all of it need apply to this organism.
Class: Metabolism > Biosynthesis of other secondary metabolites

Reactions
  L-Methionine => S-Adenosyl-L-methionine. Orthophosphate + Diphosphate + S-Adenosyl-L-methionine <=> ATP + L-Methionine + H2O (R00177, EC 2.5.1.6). Catalysed by S-adenosylmethionine synthetase: RLCC275e_00075.
  cis-beta-D-Glucosyl-2-hydroxycinnamate => cis-2-Hydroxycinnamate. cis-beta-D-Glucosyl-2-hydroxycinnamate + H2O <=> cis-2-Hydroxycinnamate + D-Glucose (R04998, EC 3.2.1.21). Catalysed by beta-glucosidase: RLCC275e_24920, RLCC275e_26475; beta-glucosidase: RLCC275e_18950.
  3-Dehydroshikimate => 3,5-Dehydroshikimate. 3-Dehydroshikimate + NADP+ <=> 3,5-Dehydroshikimate + NADPH + H+ (R12885, EC 1.1.1.25). Catalysed by shikimate dehydrogenase: RLCC275e_21900.
